A KEGG organism pathway
Organism: Halocatena salina (Prokaryotes > Archaea > Methanobacteriota > Halocatena)
The steps and any description are KEGG's general ones. This genome's genes are matched to them by orthology.

[Reaction sequence 1 (genes listed for only part of it)]
1) Tetrahydrofolate <=> 5,10-Methylenetetrahydrofolate. 5,10-Methylenetetrahydrofolate + Glycine + H2O <=> Tetrahydrofolate + L-Serine (R00945, EC 2.1.2.1). Catalysed by glycine hydroxymethyltransferase: MW046_03570, MW046_16070.
2) 5,10-Methylenetetrahydrofolate <=> 5,10-Methenyltetrahydrofolate. 5,10-Methylenetetrahydrofolate + NADP+ <=> 5,10-Methenyltetrahydrofolate + NADPH (R01220, EC 1.5.1.5). Catalysed by methylenetetrahydrofolate dehydrogenase (NADP+) / methenyltetrahydrofolate cyclohydrolase: MW046_03560, MW046_16090.
3) 5,10-Methenyltetrahydrofolate <=> 10-Formyltetrahydrofolate. 5,10-Methenyltetrahydrofolate + H2O <=> 10-Formyltetrahydrofolate + H+ (R01655, EC 3.5.4.9). Catalysed by methylenetetrahydrofolate dehydrogenase (NADP+) / methenyltetrahydrofolate cyclohydrolase: MW046_03560, MW046_16090.
4) 10-Formyltetrahydrofolate <=> Tetrahydrofolate. Reaction R00943. No gene is listed for this step.

[Reaction sequence 2 (genes listed for only part of it)]
1) L-Methionine => S-Adenosyl-L-methionine. Orthophosphate + Diphosphate + S-Adenosyl-L-methionine <=> ATP + L-Methionine + H2O (R00177, EC 2.5.1.6). Catalysed by S-adenosylmethionine synthetase: MW046_01360.
2) S-Adenosyl-L-methionine => S-Adenosyl-L-homocysteine. Reaction R04858. No gene is listed for this step.
3) S-Adenosyl-L-homocysteine => L-Homocysteine. S-Adenosyl-L-homocysteine + H2O <=> Adenosine + L-Homocysteine (R00192, EC 3.13.2.1). Catalysed by adenosylhomocysteinase: MW046_07470.
4) L-Serine + L-Homocysteine => L-Cystathionine. Reaction R01290. No gene is listed for this step.

[Further reactions]
* L-Cystathionine => L-Cysteine. L-Cystathionine + H2O <=> L-Cysteine + Ammonia + 2-Oxobutanoate (R01001, EC 4.4.1.1). Catalysed by cystathionine gamma-lyase: MW046_17030.
* Tetrahydrofolate + N,N-Dimethylglycine => 5,10-Methylenetetrahydrofolate + Sarcosine. N,N-Dimethylglycine + Tetrahydrofolate + Oxygen <=> Sarcosine + 5,10-Methylenetetrahydrofolate + Hydrogen peroxide (R01564, EC 1.5.3.10). Catalysed by dimethylglycine oxidase: MW046_16085.
* Tetrahydrofolate <=> 5,10-Methylenetetrahydrofolate. [Protein]-S8-aminomethyldihydrolipoyllysine + Tetrahydrofolate <=> Dihydrolipoylprotein + 5,10-Methylenetetrahydrofolate + Ammonia (R04125, EC 2.1.2.10). Catalysed by glycine cleavage system T protein (aminomethyltransferase): gcvT (MW046_01875), MW046_10330.
* 5,10-Methylenetetrahydrofolate <=> Tetrahydrofolate. 5,10-Methylenetetrahydrofolate + dUMP + NADPH + H+ <=> Tetrahydrofolate + dTMP + NADP+ (R06613, EC 2.1.1.148). Catalysed by thymidylate synthase (FAD): thyX (MW046_02975).
* 5,10-Methenyltetrahydrofolate => Folinic acid. Folinic acid <=> 5,10-Methenyltetrahydrofolate + H2O (R02300, EC 2.1.2.10). Catalysed by glycine cleavage system T protein (aminomethyltransferase): gcvT, MW046_10330.
* 5,10-Methenyltetrahydrofolate => Tetrahydrofolate. 5'-Phosphoribosylglycinamide + 5,10-Methenyltetrahydrofolate + H2O <=> 5'-Phosphoribosyl-N-formylglycinamide + Tetrahydrofolate (R04326, EC 2.1.2.2). Catalysed by phosphoribosylglycinamide/phosphoribosylaminoimidazolecarboxamide formyltransferase: purH (MW046_04305).
* 10-Formyltetrahydrofolate => Tetrahydrofolate. 10-Formyltetrahydrofolate + H2O <=> Formate + Tetrahydrofolate (R00944, EC 3.5.1.10). Catalysed by formyltetrahydrofolate deformylase: MW046_12095, MW046_16060.
* 10-Formyltetrahydrofolate <=> Tetrahydrofolate. 10-Formyltetrahydrofolate + 5'-Phosphoribosylglycinamide <=> Tetrahydrofolate + 5'-Phosphoribosyl-N-formylglycinamide (R04325, EC 2.1.2.2). Catalysed by phosphoribosylglycinamide/phosphoribosylaminoimidazolecarboxamide formyltransferase: purH.
* 10-Formyltetrahydrofolate <=> Tetrahydrofolate. 10-Formyltetrahydrofolate + 1-(5'-Phosphoribosyl)-5-amino-4-imidazolecarboxamide <=> Tetrahydrofolate + 1-(5'-Phosphoribosyl)-5-formamido-4-imidazolecarboxamide (R04560, EC 2.1.2.3). Catalysed by phosphoribosylglycinamide/phosphoribosylaminoimidazolecarboxamide formyltransferase: purH.

[Other genes on the map]
* gcvPA (MW046_04800): aminomethyl-transferring glycine dehydrogenase subunit GcvPA [K00282; EC 1.4.4.2]
* gcvPB (MW046_04805): aminomethyl-transferring glycine dehydrogenase subunit GcvPB [K00283; EC 1.4.4.2]
* lpdA (MW046_07890): dihydrolipoyl dehydrogenase [K00382; EC 1.8.1.4]
* gcvH (MW046_01880): glycine cleavage system H protein [K02437]

Name of this pathway: One carbon pool by folate - Halocatena salina
KEGG pathway haad00670
Class: Metabolism > Metabolism of cofactors and vitamins

[Modules complete in this genome]
* Glycine cleavage system (M00621)
